Pathway: Glyoxylate and dicarboxylate metabolism - Cariama cristata (Red-legged seriema)
KEGG pathway ccri00630
Organism: Cariama cristata (Red-legged seriema) (Eukaryotes > Animals > Birds > Cariamiformes)
Derived from the reference map by orthology, which does not show that the pathway is active here.
Class: Metabolism > Carbohydrate metabolism

Photorespiration (module M00532, partly present):
Step 1: D-Ribulose 1,5-bisphosphate => 2-Phosphoglycolate + 3-Phospho-D-glycerate. Reaction R03140. No gene is listed for this step.
Step 2: 2-Phosphoglycolate => Glycolate. Reaction R01334. No gene is listed for this step.
Step 3: Glycolate + Oxygen <=> Glyoxylate + Hydrogen peroxide (R00475, EC 1.1.3.15). Catalysed by (S)-2-hydroxy-acid oxidase: HAO2 (104162429), HAO1 (104166122).
Step 4: Hydrogen peroxide => Oxygen. 2 Hydrogen peroxide <=> Oxygen + 2 H2O (R00009, EC 1.11.1.6). Catalysed by catalase: CAT (104155218).
Step 5: From the product of step 3: Glyoxylate + L-Glutamate => 2-Oxoglutarate + Glycine. Glycine + 2-Oxoglutarate <=> Glyoxylate + L-Glutamate (R00372, EC 2.6.1.44). Catalysed by alanine-glyoxylate transaminase / serine-glyoxylate transaminase / serine-pyruvate transaminase: AGXT (104164664).
* Alternative to step 5: Glyoxylate => Glycine. L-Alanine + Glyoxylate <=> Pyruvate + Glycine (R00369, EC 2.6.1.44). Catalysed by alanine-glyoxylate transaminase / serine-glyoxylate transaminase / serine-pyruvate transaminase: AGXT.
Step 6: Glycine => L-Serine. 5,10-Methylenetetrahydrofolate + Glycine + H2O <=> Tetrahydrofolate + L-Serine (R00945, EC 2.1.2.1). Catalysed by glycine hydroxymethyltransferase: SHMT1 (104157492).
Step 7: L-Serine + Glyoxylate <=> Hydroxypyruvate + Glycine (R00588, EC 2.6.1.45). Catalysed by alanine-glyoxylate transaminase / serine-glyoxylate transaminase / serine-pyruvate transaminase: AGXT.
Step 8: Hydroxypyruvate => D-Glycerate. D-Glycerate + NAD+ <=> Hydroxypyruvate + NADH + H+ (R01388, EC 1.1.1.81). Catalysed by glyoxylate/hydroxypyruvate reductase: GRHPR (104163602). Alternatively: D-Glycerate + NADP+ <=> Hydroxypyruvate + NADPH + H+ (R01392, EC 1.1.1.79, 1.1.1.81). Catalysed by glyoxylate/hydroxypyruvate reductase: GRHPR.
Step 9: D-Glycerate => 3-Phospho-D-glycerate. Reaction R01514. No gene is listed for this step.
Step 10: From the product of step 7: Glycine => Ammonia. Glycine + Tetrahydrofolate + NAD+ <=> 5,10-Methylenetetrahydrofolate + Ammonia + CO2 + NADH + H+ (R01221, EC 1.4.1.27). Catalysed by dihydrolipoyl dehydrogenase: DLD (104155945); glycine cleavage system H protein: GCSH (104162185).

Propanoyl-CoA metabolism, propanoyl-CoA => succinyl-CoA (module M00741, partly present):
Step 1: Propanoyl-CoA => (S)-Methylmalonyl-CoA. ATP + Propanoyl-CoA + HCO3- <=> ADP + Orthophosphate + (S)-Methylmalonyl-CoA (R01859, EC 6.4.1.3). Catalysed by propionyl-CoA carboxylase alpha subunit: PCCA (104161466).
Step 2: (S)-Methylmalonyl-CoA => (R)-Methylmalonyl-CoA. (R)-Methylmalonyl-CoA <=> (S)-Methylmalonyl-CoA (R02765, EC 5.1.99.1). Catalysed by methylmalonyl-CoA/ethylmalonyl-CoA epimerase: MCEE (104158587).
Step 3: (R)-Methylmalonyl-CoA <=> Succinyl-CoA (R00833, EC 5.4.99.2). Catalysed by methylmalonyl-CoA mutase: MMUT (104164185).

Further reactions:
* Acetyl-CoA => Acetoacetyl-CoA. 2 Acetyl-CoA <=> CoA + Acetoacetyl-CoA (R00238, EC 2.3.1.9). Catalysed by acetyl-CoA C-acetyltransferase: 104155757, ACAT2 (104155181).
* (2S)-Ethylmalonyl-CoA <=> (2R)-Ethylmalonyl-CoA (R09979, EC 5.1.99.1). Catalysed by methylmalonyl-CoA/ethylmalonyl-CoA epimerase: MCEE.
* Citrate <=> cis-Aconitate. Citrate <=> cis-Aconitate + H2O (R01325, EC 4.2.1.3). Catalysed by aconitate hydratase: ACO1 (104161709), 104154564.
* cis-Aconitate <=> Isocitrate. Isocitrate <=> cis-Aconitate + H2O (R01900, EC 4.2.1.3). Catalysed by aconitate hydratase: ACO1, 104154564.
* (S)-Malate <=> Oxaloacetate. (S)-Malate + NAD+ <=> Oxaloacetate + NADH + H+ (R00342, EC 1.1.1.37). Catalysed by malate dehydrogenase: MDH1 (104157842); malate dehydrogenase: MDH2 (104160969).
* Glycolate <=> Glyoxylate. Glycolate + NADP+ <=> Glyoxylate + NADPH + H+ (R00465, EC 1.1.1.79). Catalysed by glyoxylate/hydroxypyruvate reductase: GRHPR.
* L-Glutamate => L-Glutamine. ATP + L-Glutamate + Ammonia <=> ADP + Orthophosphate + L-Glutamine (R00253, EC 6.3.1.2). Catalysed by glutamine synthetase: GLUL (104155434), 104159249.
* Hydroxypyruvate <=> 2-Hydroxy-3-oxopropanoate (R01394, EC 5.3.1.22). Catalysed by hydroxypyruvate isomerase: HYI (104168587).
* D-Glycerate => 2-Phospho-D-glycerate. D-Glycerate + ATP <=> 2-Phospho-D-glycerate + ADP (R08572, EC 2.7.1.165). Catalysed by glycerate 2-kinase: GLYCTK (104162183).
* Acetate => Acetyl-CoA. ATP + Acetate + CoA <=> AMP + Diphosphate + Acetyl-CoA (R00235, EC 6.2.1.1). Catalysed by acetyl-CoA synthetase: ACSS2 (104157397), ACSS1 (104158179).
* 4-Hydroxy-2-oxoglutarate <=> Pyruvate + Glyoxylate (R00470, EC 4.1.3.16). Catalysed by 4-hydroxy-2-oxoglutarate aldolase: HOGA1 (104160613).

Compounds on the reference map, across all species:
Oxygen; CO2; Ammonia; Pyruvate; Acetyl-CoA; L-Glutamate; 2-Oxoglutarate; Hydrogen peroxide; Acetate; Oxaloacetate; Glycine; Succinate; Glyoxylate; Formate; L-Glutamine; L-Serine; Succinyl-CoA; Propanoyl-CoA; Glycerone phosphate; Butanoyl-CoA; (S)-Malate; Citrate; Glycolate; Hydroxypyruvate; 3-Phospho-D-glycerate; Oxalate; D-Glycerate; Glycolaldehyde; Isocitrate; Oxalyl-CoA; Acetoacetyl-CoA; cis-Aconitate; meso-Tartaric acid; 2-Phospho-D-glycerate; (S)-Methylmalonyl-CoA; Formyl-CoA; Crotonoyl-CoA; Pentanoyl-CoA; (R,R)-Tartaric acid; Dihydroxyfumarate; 2-Phosphoglycolate; 4-Hydroxy-2-oxoglutarate; 2-Hydroxy-3-oxopropanoate; D-Ribulose 1,5-bisphosphate; (R)-Methylmalonyl-CoA; Ethylene glycol; Mesaconate; 3-Ethylmalate; 3-Oxalomalate; 3-Propylmalate; Formyl phosphate; 2-Hydroxy-3-oxoadipate; 2-Hydroxy-3-oxosuccinate; trans-2,3-Epoxysuccinate; (R)-3-Hydroxybutanoyl-CoA; L-threo-3-Methylaspartate; L-Malyl-CoA; L-erythro-3-Methylmalyl-CoA; 2-Methylfumaryl-CoA; N-Formylderivatives; (2S)-Ethylmalonyl-CoA; (2S)-Methylsuccinyl-CoA; (2R)-Ethylmalonyl-CoA; D-Ribulose 1-phosphate

Related pathways:
* Glycolysis / Gluconeogenesis; Citrate cycle (TCA cycle); Pentose phosphate pathway; Ascorbate and aldarate metabolism; Fatty acid degradation; Purine metabolism; Alanine, aspartate and glutamate metabolism; Glycine, serine and threonine metabolism; Pyruvate metabolism; Vitamin B6 metabolism; Nitrogen metabolism
